Inositol phosphate metabolism in Plesiomonas shigelloides GN7
Subsystem of AGORA2 Plesiomonas shigelloides GN7, a genome-scale metabolic model of Plesiomonas shigelloides GN7, version 2.01. It holds 8 reactions and 5 genes.
Reactions are grouped by the subsystem they have in other AGORA2 strains.

reaction | equation | compartment | EC | gene rule | PMID
2-Inosose dehydratase | 2-Inosose => D-2,3-Diketo 4-deoxy-epi-inositol + H2O | cytoplasm | 4.2.1.44 | Plesiomonas_shigelloides_GN7__.RAST.CDS.1408 | -
D-2,3-Diketo 4-deoxy-epi-inositol dehydratase | D-2,3-Diketo 4-deoxy-epi-inositol + H2O => 2-deoxy-5-keto-D-gluconic acid + H+ | cytoplasm | 3.7.1 | Plesiomonas_shigelloides_GN7__.RAST.CDS.1401 | -
5-deoxy-glucuronate isomerase (EC 5.3.1.-) | 5-Deoxy glucuronic acid <=> 2-deoxy-5-keto-D-gluconic acid | cytoplasm | 5.3.1.30 | Plesiomonas_shigelloides_GN7__.RAST.CDS.1409 | -
2-Deoxy-5-Keto-D-gluconate kinase | ATP + 2-deoxy-5-keto-D-gluconic acid => ADP + 6-phosphonato-5-dehydro-2-deoxy-D-gluconate(3-) + H+ | cytoplasm | 2.7.1.92 | Plesiomonas_shigelloides_GN7__.RAST.CDS.1407 and Plesiomonas_shigelloides_GN7__.RAST.CDS.1409 | -
D-2,3-Dikety 4-deoxy-epi-inisitol dehydratase | D-2,3-Diketo 4-deoxy-epi-inositol + H2O => 5-Deoxy glucuronic acid + H+ | cytoplasm | 3.7.1.22 | Plesiomonas_shigelloides_GN7__.RAST.CDS.1401 | -
Myo-Inositol 1-Phosphatase | H2O + 1D-myo-inositol 1-phosphate(2-) => myo-inositol + phosphate | cytoplasm | 3.1.3.25 | Plesiomonas_shigelloides_GN7__.RAST.CDS.3142 | -
Myo-Inositol 3-Phosphatase | H2O + 1D-myo-inositol 3-phosphate(2-) => myo-inositol + phosphate | cytoplasm | 3.1.3.25 | Plesiomonas_shigelloides_GN7__.RAST.CDS.3142 | -
Myo-Inositol 4-Phosphatase | H2O + 1D-myo-inositol 4-phosphate(2-) => myo-inositol + phosphate | cytoplasm | 3.1.3.25 | Plesiomonas_shigelloides_GN7__.RAST.CDS.3142 | -

Genes: Plesiomonas_shigelloides_GN7__.RAST.CDS.1408, Plesiomonas_shigelloides_GN7__.RAST.CDS.1409, Plesiomonas_shigelloides_GN7__.RAST.CDS.1407, Plesiomonas_shigelloides_GN7__.RAST.CDS.1401, Plesiomonas_shigelloides_GN7__.RAST.CDS.3142